A KEGG organism pathway
Organism: Tsuneonella dongtanensis (Prokaryotes > Bacteria > Alphaproteobacteria > Tsuneonella)
The steps and any description are KEGG's general ones. This genome's genes are matched to them by orthology.

Reaction sequence 1 (genes listed for only part of it):
Step 1: Malonyl-[acyl-carrier protein] => Malonyl-[acp] methyl ester. Reaction R09543. No gene is listed for this step.
Step 2: Malonyl-[acp] methyl ester => 3-Ketoglutaryl-[acp] methyl ester. Malonyl-[acp] methyl ester + Malonyl-[acyl-carrier protein] <=> 3-Ketoglutaryl-[acp] methyl ester + CO2 + Acyl-carrier protein (R10115, EC 2.3.1.179). Catalysed by 3-oxoacyl-[acyl-carrier-protein] synthase II: fabF (A6F68_02526).
Step 3: 3-Ketoglutaryl-[acp] methyl ester => 3-Hydroxyglutaryl-[acp] methyl ester. 3-Ketoglutaryl-[acp] methyl ester + NADPH + H+ <=> 3-Hydroxyglutaryl-[acp] methyl ester + NADP+ (R10116, EC 1.1.1.100). Catalysed by 3-oxoacyl-[acyl-carrier protein] reductase: fabG_4 (A6F68_02003), fabG_1 (A6F68_01723), fabG_3 (A6F68_01940).
Step 4: 3-Hydroxyglutaryl-[acp] methyl ester => Enoylglutaryl-[acp] methyl ester. 3-Hydroxyglutaryl-[acp] methyl ester <=> Enoylglutaryl-[acp] methyl ester + H2O (R10117, EC 4.2.1.59). Catalysed by 3-hydroxyacyl-[acyl-carrier-protein] dehydratase: fabZ (A6F68_02560).
Step 5: Enoylglutaryl-[acp] methyl ester => Glutaryl-[acp] methyl ester. Enoylglutaryl-[acp] methyl ester + NADPH + H+ <=> Glutaryl-[acp] methyl ester + NADP+ (R10118, EC 1.3.1.10). Catalysed by enoyl-[acyl-carrier protein] reductase I: fabI (A6F68_00390).
Step 6: Glutaryl-[acp] methyl ester => 3-Ketopimeloyl-[acp] methyl ester. Glutaryl-[acp] methyl ester + Malonyl-[acyl-carrier protein] <=> 3-Ketopimeloyl-[acp] methyl ester + CO2 + Acyl-carrier protein (R10119, EC 2.3.1.179). Catalysed by 3-oxoacyl-[acyl-carrier-protein] synthase II: fabF.
Step 7: 3-Ketopimeloyl-[acp] methyl ester => 3-Hydroxypimeloyl-[acp] methyl ester. 3-Ketopimeloyl-[acp] methyl ester + NADPH + H+ <=> 3-Hydroxypimeloyl-[acp] methyl ester + NADP+ (R10120, EC 1.1.1.100). Catalysed by 3-oxoacyl-[acyl-carrier protein] reductase: fabG_4, fabG_1, fabG_3.
Step 8: 3-Hydroxypimeloyl-[acp] methyl ester => Enoylpimeloyl-[acp] methyl ester. 3-Hydroxypimeloyl-[acp] methyl ester <=> Enoylpimeloyl-[acp] methyl ester + H2O (R10121, EC 4.2.1.59). Catalysed by 3-hydroxyacyl-[acyl-carrier-protein] dehydratase: fabZ.
Step 9: Enoylpimeloyl-[acp] methyl ester => Pimeloyl-[acyl-carrier protein] methyl ester. Enoylpimeloyl-[acp] methyl ester + NADPH + H+ <=> Pimeloyl-[acyl-carrier protein] methyl ester + NADP+ (R10122, EC 1.3.1.10). Catalysed by enoyl-[acyl-carrier protein] reductase I: fabI.
Step 10: Pimeloyl-[acyl-carrier protein] methyl ester => Pimeloyl-[acyl-carrier protein]. Reaction R09725. No gene is listed for this step.

Reaction sequence 2 (genes listed for only part of it):
Step 1: Pimeloyl-[acyl-carrier protein] => 8-Amino-7-oxononanoate. Pimeloyl-[acyl-carrier protein] + L-Alanine <=> 8-Amino-7-oxononanoate + Acyl-carrier protein + CO2 (R10124, EC 2.3.1.47). Catalysed by 8-amino-7-oxononanoate synthase: bioF (A6F68_00244).
Step 2: New starting compound: Pimeloyl-CoA => 8-Amino-7-oxononanoate. Pimeloyl-CoA + L-Alanine <=> 8-Amino-7-oxononanoate + CoA + CO2 (R03210, EC 2.3.1.47). Catalysed by 8-amino-7-oxononanoate synthase: bioF.
Step 3: 8-Amino-7-oxononanoate => 7,8-Diaminononanoate. Reaction R03231. No gene is listed for this step.
Step 4: 7,8-Diaminononanoate => Dethiobiotin. Reaction R03182. No gene is listed for this step.
Step 5: Dethiobiotin => Biotin. Dethiobiotin + Sulfur donor + 2 S-Adenosyl-L-methionine + 2 e- + 2 H+ <=> Biotin + 2 L-Methionine + 2 5'-Deoxyadenosine (R01078, EC 2.8.1.6). Catalysed by biotin synthase: bioB (A6F68_01893).

Further reactions:
- Biotin => Biotinyl-5'-AMP. ATP + Biotin <=> Diphosphate + Biotinyl-5'-AMP (R01074, EC 6.3.4.15). Catalysed by BirA family transcriptional regulator, biotin operon repressor / biotin---[acetyl-CoA-carboxylase] ligase: birA (A6F68_02225).
- Biotinyl-5'-AMP => Holo-[carboxylase]. Biotinyl-5'-AMP + Apo-[carboxylase] <=> AMP + Holo-[carboxylase] (R05145, EC 6.3.4.15). Catalysed by BirA family transcriptional regulator, biotin operon repressor / biotin---[acetyl-CoA-carboxylase] ligase: birA.

The pathway described above: Biotin metabolism - Tsuneonella dongtanensis
KEGG pathway ado00780
Class: Metabolism > Metabolism of cofactors and vitamins

Biotin (vitamin H or vitamin B7) is the essential cofactor of biotin-dependent carboxylases, such as pyruvate carboxylase and acetyl-CoA carboxylase. Mammals cannot synthesize biotin, while in bacteria, fungi, and plants it is synthesized from pimelate thioester through different pathways. In E. coli and many organisms, pimelate thioester is derived from malonyl-ACP. The pathway starts with the methylation to malonyl-ACP methyl ester, followed by the fatty acid chain elongation cycle to form pimeloyl-ACP methyl ester, which is then demethylated to form pimeloyl-ACP. Pimeloyl-ACP is converted to biotin through the final four steps in the biotin bicyclic ring assembly, which are conserved among biotin-producing organisms. In B. subtilis, biotin is derived from pimeloyl-ACP formed by oxidative cleavage of long-chain acyl-ACPs. Some bacteria synthesize biotin from pimeloyl-CoA derived from pimelate. Biotin is covalently attached to biotin-dependent carboxylase by biotin protein ligase, also known as holocarboxylase synthase in mammals, to form an active holocarboxylase. After degradation of the biotinylated carboxylase into biocytin, it is further degraded by biotinidase to release free biotin, which is recycled in holocarboxylase synthesis. Biotin is catabolized by beta-oxidation of the valeric acid side chain or oxidation of sulfur in the heterocyclic ring.
